Nucleotide-sugar metabolism in Vagococcus teuberi

Class: Carbohydrate metabolism. Proteins placed by automatic annotation (unreviewed entries).

Member: UTP--glucose-1-phosphate uridylyltransferase (EC 2.7.7.9). Genes: BHY08_06760 (A0A1J0A6L4)
  alpha-D-glucose 1-phosphate + UTP + H(+) = UDP-alpha-D-glucose + diphosphate [RHEA:19889]
